L-methionine biosynthesis via salvage pathway in Aerosticca soli

Class: Amino-acid biosynthesis. Proteins placed by automatic annotation (unreviewed entries).

Sub-pathway: L-methionine from S-methyl-5-thio-alpha-D-ribose 1-phosphate
Step 1 of 6: S-methyl-5-thioribose-1-phosphate isomerase (EC 5.3.1.23). Genes: mtnA (ALSL_0618, A0A2Z6E2K4)
  5-(methylsulfanyl)-alpha-D-ribose 1-phosphate = 5-(methylsulfanyl)-D-ribulose 1-phosphate [RHEA:19989]
  5-deoxy-alpha-D-ribose 1-phosphate = 5-deoxy-D-ribulose 1-phosphate [RHEA:61296]
Step 2 of 6: methylthioribulose 1-phosphate dehydratase (EC 4.2.1.109). Genes: mtnB (ALSL_1886, A0A2Z6E634)
  5-(methylsulfanyl)-D-ribulose 1-phosphate = 5-methylsulfanyl-2,3-dioxopentyl phosphate + H2O [RHEA:15549]
Step 3 of 6: acireductone synthase (EC 3.1.3.77). Genes: mtnC (ALSL_1888, A0A2Z6E5W2)
  5-methylsulfanyl-2,3-dioxopentyl phosphate + H2O = 1,2-dihydroxy-5-(methylsulfanyl)pent-1-en-3-one + phosphate [RHEA:21700]
Step 5 of 6: acireductone dioxygenase (Fe(2+)-requiring) (EC 1.13.11.54); acireductone dioxygenase (Ni(2+)-requiring) (EC 1.13.11.53). Genes: mtnD (ALSL_1887, A0A2Z6E775)
  1,2-dihydroxy-5-(methylsulfanyl)pent-1-en-3-one + O2 = 4-methylsulfanyl-2-oxobutanoate + formate + 2 H(+) [RHEA:24504]
  1,2-dihydroxy-5-(methylsulfanyl)pent-1-en-3-one + O2 = 3-(methylsulfanyl)propanoate + CO + formate + 2 H(+) [RHEA:14161]
